# Cell wall organisation > cell wall proteins > hydroxyproline-rich glycoprotein activities > extensin activities > extensin glycosylation > extensin beta-1,3-arabinofuranosyltransferase (XEG113)

Organism: Dioscorea dumetorum
Source: MapMan bin assignment (PLAZA 5.0)

Genes assigned to this bin (2):
- DDU361G0017
- DDU613G0279

Identifier: 21.4.1.3.3.3
Parent bin: Cell wall organisation > cell wall proteins > hydroxyproline-rich glycoprotein activities > extensin activities > extensin glycosylation
